Pathway: RNA polymerase - Zymoseptoria tritici
KEGG pathway ztr03020
Organism: Zymoseptoria tritici (Eukaryotes > Fungi > Ascomycetes > Dothideomycetes)
Projected from a reference pathway through KEGG orthologs, so not all of it need apply to this organism.
Class: Genetic Information Processing > Transcription

Genes
- MYCGRDRAFT_99853: DNA-directed RNA polymerase II subunit RPB2 [K03010; EC 2.7.7.6]
- MYCGRDRAFT_99873: DNA-directed RNA polymerase II subunit RPB1 [K03006; EC 2.7.7.6]
- MYCGRDRAFT_67037: hypothetical protein [K03011]
- MYCGRDRAFT_105083: hypothetical protein [K03008]
- MYCGRDRAFT_98518: hypothetical protein [K03012]
- MYCGRDRAFT_66842: hypothetical protein [K03015]
- MYCGRDRAFT_69782: hypothetical protein [K03017]
- MYCGRDRAFT_84794: DNA-directed RNA polymerase III subunit RET1 [K03021; EC 2.7.7.6]
- MYCGRDRAFT_83445: DNA-directed RNA polymerase III subunit RPO31 [K03018; EC 2.7.7.6]
- MYCGRDRAFT_45952: hypothetical protein [K03020]
- MYCGRDRAFT_109462: hypothetical protein [K03027]
- MYCGRDRAFT_76469: hypothetical protein [K03023]
- MYCGRDRAFT_108254: hypothetical protein [K03026]
- MYCGRDRAFT_110672: hypothetical protein [K14721]
- MYCGRDRAFT_64857: hypothetical protein [K03025]
- MYCGRDRAFT_107841: hypothetical protein [K03024]
- MYCGRDRAFT_31431: hypothetical protein [K03022]
- MYCGRDRAFT_33562: hypothetical protein [K03019]
- MYCGRDRAFT_73125: DNA-directed RNA polymerase I subunit RPA135 [K03002; EC 2.7.7.6]
- MYCGRDRAFT_109020: hypothetical protein [K03004]
- MYCGRDRAFT_24629: hypothetical protein [K03005]
- MYCGRDRAFT_43980: hypothetical protein [K03013]
- MYCGRDRAFT_33005: hypothetical protein [K03014]
- MYCGRDRAFT_47713: hypothetical protein [K03016]
- MYCGRDRAFT_78914: hypothetical protein [K03009]
- MYCGRDRAFT_103070: hypothetical protein [K03007]
